Secondary metabolism > terpenoids > methylerythritol phosphate (MEP) pathway
Oropetium thomaeum, MapMan bin assignment (PLAZA 5.0)

Identifier: 9.1.2
Parent bin: Secondary metabolism > terpenoids
Child terms with annotated genes: Secondary metabolism > terpenoids > methylerythritol phosphate (MEP) pathway > 1-deoxy-d-xylulose 5-phosphate import (2); Secondary metabolism > terpenoids > methylerythritol phosphate (MEP) pathway > 1-deoxy-D-xylulose 5-phosphate synthase (DXS) (4); Secondary metabolism > terpenoids > methylerythritol phosphate (MEP) pathway > 1-deoxy-D-xylulose 5-phosphate reductase (DXR) (1); Secondary metabolism > terpenoids > methylerythritol phosphate (MEP) pathway > 4-diphosphocytidyl-2-C-methyl-D-erythritol synthase (1); Secondary metabolism > terpenoids > methylerythritol phosphate (MEP) pathway > 4-diphosphocytidyl-2-C-methyl-D-erythritol kinase (1); Secondary metabolism > terpenoids > methylerythritol phosphate (MEP) pathway > 2-C-methyl-D-erythritol 2,4-cyclodiphosphate synthase (1); Secondary metabolism > terpenoids > methylerythritol phosphate (MEP) pathway > 4-hydroxy-3-methylbut-2-enyl diphosphate synthase (1); Secondary metabolism > terpenoids > methylerythritol phosphate (MEP) pathway > 4-hydroxy-3-methylbut-2-enyl diphosphate reductase (1)

Secondary metabolism > terpenoids > methylerythritol phosphate (MEP) pathway > 1-deoxy-d-xylulose 5-phosphate import (2):
Ot_Chr10_g25999, Ot_Chr7_g10401

Secondary metabolism > terpenoids > methylerythritol phosphate (MEP) pathway > 1-deoxy-D-xylulose 5-phosphate synthase (DXS) (4):
Ot_Chr10_gn30063, Ot_Chr5_g05106, Ot_Chr7_g23092, Ot_Un66_gn41075

Secondary metabolism > terpenoids > methylerythritol phosphate (MEP) pathway > 1-deoxy-D-xylulose 5-phosphate reductase (DXR) (1):
Ot_Chr3_g06877

Secondary metabolism > terpenoids > methylerythritol phosphate (MEP) pathway > 4-diphosphocytidyl-2-C-methyl-D-erythritol synthase (1):
Ot_Chr3_g13029

Secondary metabolism > terpenoids > methylerythritol phosphate (MEP) pathway > 4-diphosphocytidyl-2-C-methyl-D-erythritol kinase (1):
Ot_Chr3_g18606

Secondary metabolism > terpenoids > methylerythritol phosphate (MEP) pathway > 2-C-methyl-D-erythritol 2,4-cyclodiphosphate synthase (1):
Ot_Chr1_g21133

Secondary metabolism > terpenoids > methylerythritol phosphate (MEP) pathway > 4-hydroxy-3-methylbut-2-enyl diphosphate synthase (1):
Ot_Chr1_g02690

Secondary metabolism > terpenoids > methylerythritol phosphate (MEP) pathway > 4-hydroxy-3-methylbut-2-enyl diphosphate reductase (1):
Ot_Chr4_g07457
